Nucleotide metabolism > purines > ribonucleotide (RN) anabolism > aminoimidazole RN carboxylase
Medicago truncatula, MapMan bin assignment (PLAZA 5.0)

Identifier: 6.1.1.6
Parent bin: Nucleotide metabolism > purines > ribonucleotide (RN) anabolism

Genes assigned to this bin (1):
- Medtr1g080500
